Organism: Ancylobacter pratisalsi. Proteins placed by automatic annotation (unreviewed entries).

Sub-pathway: 7,8-dihydroneopterin triphosphate from GTP
Step 1 of 1: GTP cyclohydrolase I (EC 3.5.4.16). Genes: folE (G3A50_19240, A0A6P1YS32)
  GTP + H2O = 7,8-dihydroneopterin 3'-triphosphate + formate + H(+) [RHEA:17473]

Pathway: 7,8-dihydroneopterin triphosphate biosynthesis (cofactor biosynthesis) in Ancylobacter pratisalsi.
